Pathway: Lysine biosynthesis - Cupriavidus pauculus
KEGG pathway cpau00300
Organism: Cupriavidus pauculus (Prokaryotes > Bacteria > Betaproteobacteria > Cupriavidus)
Genes are placed on KEGG's reference pathway by orthology. The organism may not use every step.
Class: Metabolism > Amino acid metabolism

Lysine biosynthesis, succinyl-DAP pathway, aspartate => lysine (module M00016, complete in this genome)
(1) L-Aspartate => 4-Phospho-L-aspartate. ATP + L-Aspartate <=> ADP + 4-Phospho-L-aspartate (R00480, EC 2.7.2.4). Catalysed by aspartate kinase: EHF44_16525.
(2) 4-Phospho-L-aspartate => L-Aspartate 4-semialdehyde. L-Aspartate 4-semialdehyde + Orthophosphate + NADP+ <=> 4-Phospho-L-aspartate + NADPH + H+ (R02291, EC 1.2.1.11). Catalysed by aspartate-semialdehyde dehydrogenase: asd (EHF44_11010).
(3) L-Aspartate 4-semialdehyde => (2S,4S)-4-Hydroxy-2,3,4,5-tetrahydrodipicolinate. L-Aspartate 4-semialdehyde + Pyruvate <=> (2S,4S)-4-Hydroxy-2,3,4,5-tetrahydrodipicolinate + H2O (R10147, EC 4.3.3.7). Catalysed by 4-hydroxy-tetrahydrodipicolinate synthase: dapA (EHF44_08260), EHF44_17045.
(4) (2S,4S)-4-Hydroxy-2,3,4,5-tetrahydrodipicolinate => 2,3,4,5-Tetrahydrodipicolinate. 2,3,4,5-Tetrahydrodipicolinate + NAD+ + H2O <=> (2S,4S)-4-Hydroxy-2,3,4,5-tetrahydrodipicolinate + NADH + H+ (R04198, EC 1.17.1.8). Catalysed by 4-hydroxy-tetrahydrodipicolinate reductase: EHF44_08190. Alternatively: 2,3,4,5-Tetrahydrodipicolinate + NADP+ + H2O <=> (2S,4S)-4-Hydroxy-2,3,4,5-tetrahydrodipicolinate + NADPH + H+ (R04199, EC 1.17.1.8). Catalysed by 4-hydroxy-tetrahydrodipicolinate reductase: EHF44_08190.
(5) 2,3,4,5-Tetrahydrodipicolinate => N-Succinyl-2-L-amino-6-oxoheptanedioate. Succinyl-CoA + 2,3,4,5-Tetrahydrodipicolinate + H2O <=> CoA + N-Succinyl-2-L-amino-6-oxoheptanedioate (R04365, EC 2.3.1.117). Catalysed by 2,3,4,5-tetrahydropyridine-2,6-dicarboxylate N-succinyltransferase: dapD (EHF44_13100).
(6) N-Succinyl-2-L-amino-6-oxoheptanedioate <=> N-Succinyl-LL-2,6-diaminoheptanedioate. N-Succinyl-LL-2,6-diaminoheptanedioate + 2-Oxoglutarate <=> N-Succinyl-2-L-amino-6-oxoheptanedioate + L-Glutamate (R04475, EC 2.6.1.17). Catalysed by acetylornithine/N-succinyldiaminopimelate aminotransferase: EHF44_08725; N-succinyldiaminopimelate aminotransferase: EHF44_13105.
(7) N-Succinyl-LL-2,6-diaminoheptanedioate => LL-2,6-Diaminoheptanedioate. N-Succinyl-LL-2,6-diaminoheptanedioate + H2O <=> Succinate + LL-2,6-Diaminoheptanedioate (R02734, EC 3.5.1.18). Catalysed by succinyl-diaminopimelate desuccinylase: EHF44_13085.
(8) LL-2,6-Diaminoheptanedioate <=> meso-2,6-Diaminoheptanedioate (R02735, EC 5.1.1.7). Catalysed by diaminopimelate epimerase: EHF44_04635.
(9) meso-2,6-Diaminoheptanedioate => L-Lysine. meso-2,6-Diaminoheptanedioate <=> L-Lysine + CO2 (R00451, EC 4.1.1.20). Catalysed by diaminopimelate decarboxylase: lysA (EHF44_06900).

Further reactions
* 2-Oxoadipate <=> L-2-Aminoadipate. L-2-Aminoadipate + 2-Oxoglutarate <=> 2-Oxoadipate + L-Glutamate (R01939, EC 2.6.1.39). Catalysed by 2-aminoadipate transaminase: EHF44_10835.
* meso-2,6-Diaminoheptanedioate => UDP-N-acetylmuramoyl-L-alanyl-gamma-D-glutamyl-meso-2,6-diaminopimelate. ATP + UDP-N-acetylmuramoyl-L-alanyl-D-glutamate + meso-2,6-Diaminoheptanedioate <=> ADP + Orthophosphate + UDP-N-acetylmuramoyl-L-alanyl-gamma-D-glutamyl-meso-2,6-diaminopimelate (R02788, EC 6.3.2.13). Catalysed by UDP-N-acetylmuramoyl-L-alanyl-D-glutamate--2,6-diaminopimelate ligase: EHF44_07700.
* UDP-N-acetylmuramoyl-L-alanyl-gamma-D-glutamyl-meso-2,6-diaminopimelate => UDP-N-acetylmuramoyl-L-alanyl-D-glutamyl-6-carboxy-L-lysyl-D-alanyl-D-alanine. ATP + UDP-N-acetylmuramoyl-L-alanyl-gamma-D-glutamyl-meso-2,6-diaminopimelate + D-Alanyl-D-alanine <=> ADP + Orthophosphate + UDP-N-acetylmuramoyl-L-alanyl-D-glutamyl-6-carboxy-L-lysyl-D-alanyl-D-alanine (R04617, EC 6.3.2.10). Catalysed by UDP-N-acetylmuramoyl-tripeptide--D-alanyl-D-alanine ligase: murF (EHF44_07705).
* L-Homoserine <=> L-Aspartate 4-semialdehyde. L-Homoserine + NAD+ <=> L-Aspartate 4-semialdehyde + NADH + H+ (R01773, EC 1.1.1.3). Catalysed by homoserine dehydrogenase: EHF44_12770.
* L-Homoserine <=> L-Aspartate 4-semialdehyde. L-Homoserine + NADP+ <=> L-Aspartate 4-semialdehyde + NADPH + H+ (R01775, EC 1.1.1.3). Catalysed by homoserine dehydrogenase: EHF44_12770.

Compounds on the reference map, across all species
Acetyl-CoA; 2-Oxoglutarate; L-Lysine; L-Aspartate; L-Homoserine; 2-Oxoadipate; L-Aspartate 4-semialdehyde; N6-(L-1,3-Dicarboxypropyl)-L-lysine; LL-2,6-Diaminoheptanedioate; meso-2,6-Diaminoheptanedioate; L-2-Aminoadipate; (R)-2-Hydroxybutane-1,2,4-tricarboxylate; 4-Phospho-L-aspartate; L-2-Amino-6-oxoheptanedioate; 2,3,4,5-Tetrahydrodipicolinate; (Z)-But-1-ene-1,2,4-tricarboxylate; L-2-Aminoadipate 6-semialdehyde; N6-Acetyl-LL-2,6-diaminoheptanedioate; N-Succinyl-LL-2,6-diaminoheptanedioate; N-Succinyl-2-L-amino-6-oxoheptanedioate; UDP-N-acetylmuramoyl-L-alanyl-gamma-D-glutamyl-meso-2,6-diaminopimelate; UDP-N-acetylmuramoyl-L-alanyl-D-glutamyl-6-carboxy-L-lysyl-D-alanyl-D-alanine; alpha-Aminoadipoyl-S-acyl enzyme; N-Acetyl-L-2-amino-6-oxopimelate; L-2-Aminoadipate adenylate; Homoisocitrate; L-Pyrrolysine; LysW-gamma-L-alpha-aminoadipate; LysW-gamma-L-alpha-aminoadipyl 6-phosphate; LysW-gamma-L-alpha-aminoadipate 6-semialdehyde; LysW-gamma-L-lysine; (2S,4S)-4-Hydroxy-2,3,4,5-tetrahydrodipicolinate; (2R,3R)-3-Methylornithine; (2R,3R)-3-Methylornithinyl-N6-lysine; (2R,3R)-3-Methylglutamyl-5-semialdehyde-N6-lysine

Modules complete in this genome
* Lysine biosynthesis, succinyl-DAP pathway, aspartate => lysine (M00016)

Related pathways
* Glycolysis / Gluconeogenesis; Citrate cycle (TCA cycle); Alanine, aspartate and glutamate metabolism; Glycine, serine and threonine metabolism; Lysine degradation; Peptidoglycan biosynthesis; Pyruvate metabolism
